Cobalamine/B12 biosynthesis in Mongoliitalea daihaiensis X100-76

Genome GCF_021596945.1 (Bacteroidota); 2 of 24 orthologous groups present.

- CysG, Uroporphyrinogen-III C-methyltransferase (COG0007; EC 2.1.1.107): IPZ59_RS10070 (WP_236139719.1, 256 aa)
- PduO, Cob(II)alamin adenosyltransferase (COG2096; EC 2.5.1.17): IPZ59_RS18565 (WP_236137533.1, 182 aa)
Not found in this genome: CobF (COG2243), CobJ (COG1010), CobM (COG2875), CobK (COG2099), CobL (COG2241), CobL (COG2242), CobH (COG2082), CobB (COG1797), CobN (COG1429), CobT2 (COG4547), BtuR (COG2109), CobQ (COG1492), CbiB (COG1270), CobY (COG2266), CobU (COG2087), CobS (COG0368), CbiK (COG4822), SirB (COG2138), CbiG (COG2073), CbiD (COG1903), CobT (COG2038), CbiZ (COG1865)
